One subsystem of EMBL GEMs Thermodesulfovibrio thiophilus DSM 17215, a genome-scale metabolic model of Thermodesulfovibrio thiophilus DSM 17215: 5 reactions and 3 genes.
The model file names no subsystems; reactions are grouped by the subsystem or pathway that their identifiers have in BiGG, VMH, KEGG or MetaCyc, so a group may be only a fragment of its pathway.

1. Nitrous oxide reductase (nadh), EC 1.7.99.6
   H+ + Nitrous oxide + NADH => H2O + NAD+ + Nitrogen  (cytosol)
   Genes: WP_028844795.1

2. Nitrate reductase (Cytochrome c) periplasmic
   4 H+ [cytosol] + Nitrate [cytosol] + 2 Ferrocytochrome C [cytosol] => H2O [cytosol] + Nitrite [cytosol] + 2 H+ [periplasm] + 2 Ferricytochrome c [cytosol]

3. Nitrite Reductase (Ubiquinole-8, periplasm)
   3 Ubiquinol-8 [cytosol] + 2 H+ [periplasm] + Nitrite [periplasm] => 3 Ubiquinone-8 [cytosol] + 2 H2O [periplasm] + Ammonium [periplasm]

4. Nitrite Reductase (Menaquinole-8, periplasm)
   3 Menaquinol 8 [cytosol] + 2 H+ [periplasm] + Nitrite [periplasm] => 3 Menaquinone 8 [cytosol] + 2 H2O [periplasm] + Ammonium [periplasm]
   Genes: WP_028844164.1 and WP_051178607.1

5. Nitrite reductase (cytochrome) periplasmic
   8 H+ + Nitrite + 6 Periplasmic cytochromes c type - reduced => 2 H2O + Ammonium + 6 Periplasmic cytochromes c type oxidized  (periplasm)
   Genes: WP_028844164.1

Subsystem: Nitrogen metabolism